MapMan bin: Protein homeostasis > ubiquitin-proteasome system > N-degron pathways > Arg/N-degron pathway > Arg/N-recognin activities > type-I-residues E3 ubiquitin ligase (PRT6)
Species: Ceratophyllum demersum
Database: MapMan bin assignment (PLAZA 5.0)
Identifier: 19.2.1.2.2.1
Parent bin: Protein homeostasis > ubiquitin-proteasome system > N-degron pathways > Arg/N-degron pathway > Arg/N-recognin activities

Genes assigned to this bin (1):
- CDE04G3033
